A KEGG organism pathway
Organism: Tachyglossus aculeatus (Australian echidna) (Eukaryotes > Animals > Mammals > Monotremata)
Projected from a reference pathway through KEGG orthologs, so not all of it need apply to this organism.
Only part of this genome's gene assignments is listed here.

[Genes]
* CDK7 (119928345): (RefSeq) cyclin-dependent kinase 7 [K02202; EC 2.7.11.22, 2.7.11.23]
* POLE (119941906): DNA polymerase epsilon subunit 1 [K02324; EC 2.7.7.7]
* POLE2 (119937195): DNA polymerase epsilon subunit 2 [K02325; EC 2.7.7.7]
* POLE3 (119926951): DNA polymerase epsilon subunit 3 [K02326; EC 2.7.7.7]
* POLD1 (119933418): DNA polymerase delta subunit 1 [K02327; EC 2.7.7.7]
* POLD2 (119934404): DNA polymerase delta subunit 2 [K02328]
* POLR2A (119946773): (RefSeq) DNA-directed RNA polymerase II subunit RPB1 [K03006; EC 2.7.7.6]
* POLR2L (119943626): (RefSeq) DNA-directed RNA polymerases I, II, and III subunit RPABC5 [K03007]
* POLR2J (119939327): (RefSeq) DNA-directed RNA polymerase II subunit RPB11-a [K03008]
* POLR2K (119927038): (RefSeq) DNA-directed RNA polymerases I, II, and III subunit RPABC4 [K03009]
* POLR2B (119938985): (RefSeq) DNA-directed RNA polymerase II subunit RPB2 [K03010; EC 2.7.7.6]
* POLR2C (119934885): (RefSeq) DNA-directed RNA polymerase II subunit RPB3 [K03011]
* POLR2D (119932746): (RefSeq) DNA-directed RNA polymerase II subunit RPB4 [K03012]
* POLR2E (119919765): (RefSeq) DNA-directed RNA polymerases I, II, and III subunit RPABC1 [K03013]
* 119939021: DNA-directed RNA polymerases I, II, and III subunit RPABC1-like [K03013]
* POLR2F (119936918): (RefSeq) DNA-directed RNA polymerases I, II, and III subunit RPABC2 isoform X1 [K03014]
* POLR2G (119943473): (RefSeq) DNA-directed RNA polymerase II subunit RPB7 [K03015]
* POLR2H (119928478): (RefSeq) DNA-directed RNA polymerases I, II, and III subunit RPABC3 [K03016]
* POLR2I (119946037): (RefSeq) DNA-directed RNA polymerase II subunit RPB9 isoform X1 [K03017]
* GTF2H1 (119943774): (RefSeq) general transcription factor IIH subunit 1 [K03141]
* GTF2H2 (119944748): (RefSeq) general transcription factor IIH subunit 2 [K03142]
* GTF2H3 (119942847): (RefSeq) general transcription factor IIH subunit 3 isoform X1 [K03143]
* GTF2H4 (119947090): (RefSeq) general transcription factor IIH subunit 4 [K03144]
* POLD3 (119922119): DNA polymerase delta subunit 3 [K03504]
* POLE4 (119919638): DNA polymerase epsilon subunit 4 [K03506; EC 2.7.7.7]
* RBX1 (119937248): E3 ubiquitin-protein ligase RBX1 [K03868; EC 2.3.2.32]
* PCNA (119928359): proliferating cell nuclear antigen [K04802]
* CCNH (119944652): (RefSeq) cyclin-H [K06634]
* RPA1 (119939268): replication factor A1 [K07466]
* DDB2 (119943269): DNA damage-binding protein 2 [K10140]
* ERCC8 (119944780): DNA excision repair protein ERCC-8 [K10570]
* CUL4B (119930129): cullin 4 [K10609]
* CUL4A (119941246): cullin 4 [K10609]
* DDB1 (119943399): DNA damage-binding protein 1 [K10610]
* RPA2 (119938283): replication factor A2 [K10739]
* RPA3 (119946797): replication factor A3 [K10740]
* LIG1 (119933272): DNA ligase 1 [K10747; EC 6.5.1.1, 6.5.1.6, 6.5.1.7]
* RFC1 (119933176): replication factor C subunit 1 [K10754]
* RFC4 (119928949): replication factor C subunit 2/4 [K10755]
* RFC2 (119939287): replication factor C subunit 2/4 [K10755]
* RFC3 (119941600): replication factor C subunit 3/5 [K10756]
* RFC5 (119942207): replication factor C subunit 3/5 [K10756]
* XPC (119950052): xeroderma pigmentosum group C-complementing protein [K10838]
* RAD23B (119947801): UV excision repair protein RAD23 [K10839]
* RAD23A (119949380): UV excision repair protein RAD23 [K10839]
* CETN2 (119929756): centrin-2 [K10840]
* ERCC6 (119925658): DNA excision repair protein ERCC-6 [K10841]
* MNAT1 (119936725): (RefSeq) CDK-activating kinase assembly factor MAT1 [K10842]
* ERCC3 (119928811): (RefSeq) general transcription and DNA repair factor IIH helicase subunit XPB [K10843; EC 5.6.2.4]
* ERCC2 (119945876): (RefSeq) general transcription and DNA repair factor IIH helicase subunit XPD [K10844; EC 5.6.2.3]
* GTF2H5 (119944646): (RefSeq) general transcription factor IIH subunit 5 [K10845]
* ERCC5 (119939298): DNA excision repair protein ERCC-5 [K10846]
* XPA (119948003): DNA-repair protein complementing XP-A cells [K10847]
* ERCC4 (119942461): DNA excision repair protein ERCC-4 [K10848; EC 3.1.-.-]
* ERCC1 (119945875): DNA excision repair protein ERCC-1 [K10849]
* UVSSA (119933663): UV-stimulated scaffold protein A [K23720]

Name of this pathway: Nucleotide excision repair - Tachyglossus aculeatus (Australian echidna)
KEGG pathway tacu03420
Class: Genetic Information Processing > Replication and repair
